Organism: Ceratophyllum demersum
Source: MapMan bin assignment (PLAZA 5.0)

Genes assigned to this bin (2):
- CDE05G0104
- CDE05G0718

MapMan bin: Cellular respiration > oxidative phosphorylation > NADH dehydrogenase complex > non-core modules > beta subcomplex > component NDUFB11
Identifier: 2.4.1.4.2.9
Parent bin: Cellular respiration > oxidative phosphorylation > NADH dehydrogenase complex > non-core modules > beta subcomplex
